Lipoate biosynthesis in Caldithrix abyssi DSM 13497 LF13

Genome GCF_001886815.1 (Other_Bacteria); 2 of 3 orthologous groups present.

- LipA, Lipoate synthase (COG0320; EC 2.8.1.8): Cabys_RS15425 (WP_071777828.1, 311 aa)
- LplA, Lipoate-protein ligase A (COG0095; EC 6.3.1.20): Cabys_RS10490 (WP_006930380.1, 333 aa), Cabys_RS12180 (WP_150109320.1, 245 aa)
Not found in this genome: LipB (COG0321)
